L-arginine biosynthesis in Anaerococcus nagyae

Class: Amino-acid biosynthesis. Proteins placed by automatic annotation (unreviewed entries).

Sub-pathway: carbamoyl phosphate from bicarbonate
Step 1 of 1: carbamoyl-phosphate synthase (glutamine-hydrolyzing) (EC 6.3.5.5); carbamoyl-phosphate synthase (ammonia) (EC 6.3.4.16). Genes: carB (DXA39_06685, A0A3E2TGR2)
  hydrogencarbonate + L-glutamine + 2 ATP + H2O = carbamoyl phosphate + L-glutamate + 2 ADP + phosphate + 2 H(+) [RHEA:18633]
  hydrogencarbonate + NH4(+) + 2 ATP = carbamoyl phosphate + 2 ADP + phosphate + 2 H(+) [RHEA:18029]

Sub-pathway: L-arginine from L-ornithine and carbamoyl phosphate
Step 2 of 3: argininosuccinate synthase (EC 6.3.4.5). Genes: argG (DXA39_07535, A0A3E2TGF2)
  L-citrulline + L-aspartate + ATP = 2-(N(omega)-L-arginino)succinate + AMP + diphosphate + H(+) [RHEA:10932]
Step 3 of 3: argininosuccinate lyase (EC 4.3.2.1). Genes: argH (DXA39_07530, A0A3E2TGA6)
  2-(N(omega)-L-arginino)succinate = fumarate + L-arginine [RHEA:24020]

Not placed at a step:
Other members. Genes: argR (DXA39_04430, A0A3E2TIA0)
